Organism: Syntrophothermus lipocalidus DSM 12680, genome GCF_000092405.1 (Clostridia); 12 of 21 orthologous groups of one pathway present.

- TufA, Translation elongation factor EF-Tu, a GTPase (COG0050): SLIP_RS11090 (WP_013176382.1, 400 aa)
- Pth, Peptidyl-tRNA hydrolase (COG0193; EC 3.1.1.29): SLIP_RS00555 (WP_013174310.1, 191 aa)
  an N-acyl-L-alpha-aminoacyl-tRNA + H2O = an N-acyl-L-amino acid + a tRNA + H(+)
- PrfA, Protein chain release factor RF1 (COG0216): SLIP_RS11415 (WP_013176442.1, 355 aa)
- Efp, Translation elongation factor P (EF-P)/translation initiation factor 5A (eIF-5A) (COG0231): SLIP_RS01990 (WP_013174596.1, 185 aa)
- Tsf, Translation elongation factor EF-Ts (COG0264): SLIP_RS04870 (WP_013175168.1, 204 aa)
- InfC, Translation initiation factor IF-3 (COG0290): SLIP_RS07420 (WP_148216543.1, 174 aa)
- InfA, Translation initiation factor IF-1 (COG0361): SLIP_RS10960 (WP_013176356.1, 72 aa)
- FusA, Translation elongation factor EF-G, a GTPase (COG0480): SLIP_RS03410 (WP_013174881.1, 669 aa), SLIP_RS05975 (WP_013175381.1, 672 aa), SLIP_RS11095 (WP_013176383.1, 694 aa)
- InfB, Translation initiation factor IF-2, a GTPase (COG0532): SLIP_RS04950 (WP_013175184.1, 776 aa)
- GCD2, Translation initiation factor 2B subunit, eIF-2B alpha/beta/delta family (COG1184): SLIP_RS03490 (WP_013174896.1, 285 aa)
- PrfB, Protein chain release factor PrfB (COG1186): SLIP_RS09300 (WP_013176031.1, 371 aa)
- SelB, Selenocysteine-specific translation elongation factor SelB (COG3276): SLIP_RS11750 (WP_013176504.1, 636 aa)
Not found in this genome: SUI1 (COG0023), SUI2 (COG1093), eRF1 (COG1503), GCD7 (COG1601), TIF6 (COG1976), EFB1 (COG2092), PrfC (COG4108), TEF1 (COG5256), GCD11 (COG5257)

Pathway or system: Translation factors.
